Iron-sulfur cluster biosynthesis in Limnovirga soli

Class: Cofactor biosynthesis. Proteins placed by automatic annotation (unreviewed entries).

Member: cysteine desulfurase (EC 2.8.1.7). Genes: iscS (GD597_08865, A0A8J8FFC4)
  (sulfur carrier)-H + L-cysteine = (sulfur carrier)-SH + L-alanine [RHEA:43892]
